Organism: Zea mays NC358
Source: MaizeGDB_E2P2_NC358 E2P2 pathway table (computationally predicted pathway/genome database)

Reaction steps:
1. a 1,2-diacyl-sn-glycerol 3-diphosphate + H2O => a phosphatidate + phosphate + H+ (EC 3.6.1.75)
   no enzyme is linked to this step in the database
   follows step 5
2. a 1-phosphatidyl-1D-myo-inositol 4,5-bisphosphate + H2O => a 1,2-diacyl-sn-glycerol + D-myo-inositol (1,4,5)-trisphosphate + H+ (EC 3.1.4.11)
   enzyme: phosphoinositide phospholipase C, encoded by Zm00037ab013790, Zm00037ab111820, Zm00037ab231490, Zm00037ab231510, Zm00037ab397750
3. ATP + a 1,2-diacyl-sn-glycerol => H+ + a phosphatidate + ADP (EC 2.7.1.107)
   enzyme: diacylglycerol kinase (ATP), encoded by Zm00037ab001920, Zm00037ab020290, Zm00037ab029620, Zm00037ab069470, Zm00037ab087650, Zm00037ab102060, Zm00037ab152170, Zm00037ab206450, Zm00037ab260570, Zm00037ab321260, Zm00037ab348420, Zm00037ab407350, Zm00037ab415580, Zm00037ab417080, Zm00037ab417250
4. a phosphatidylcholine + H2O => a phosphatidate + choline + H+ (EC 3.1.4.4)
   enzyme: phospholipase D, encoded by Zm00037ab001330, Zm00037ab010660, Zm00037ab019140, Zm00037ab021570, Zm00037ab028130, Zm00037ab097170, Zm00037ab099530, Zm00037ab103970, Zm00037ab111690, Zm00037ab122930, Zm00037ab181090, Zm00037ab181100, Zm00037ab186280, Zm00037ab232680, Zm00037ab238990, Zm00037ab276370, Zm00037ab278960, Zm00037ab279210, Zm00037ab287450, Zm00037ab290130, Zm00037ab308810, Zm00037ab310250, Zm00037ab335790, Zm00037ab340760, Zm00037ab343760, Zm00037ab389980, Zm00037ab393100, Zm00037ab395930, Zm00037ab409490
5. a phosphatidate + ATP <=> a 1,2-diacyl-sn-glycerol 3-diphosphate + ADP (EC 2.7.4)
   no enzyme is linked to this step in the database
   follows step 1, 3

Genes (49): Zm00037ab013790, Zm00037ab111820, Zm00037ab231490, Zm00037ab231510, Zm00037ab397750, Zm00037ab001920, Zm00037ab020290, Zm00037ab029620, Zm00037ab069470, Zm00037ab087650, Zm00037ab102060, Zm00037ab152170, Zm00037ab206450, Zm00037ab260570, Zm00037ab321260, Zm00037ab348420, Zm00037ab407350, Zm00037ab415580, Zm00037ab417080, Zm00037ab417250, Zm00037ab001330, Zm00037ab010660, Zm00037ab019140, Zm00037ab021570, Zm00037ab028130, Zm00037ab097170, Zm00037ab099530, Zm00037ab103970, Zm00037ab111690, Zm00037ab122930, Zm00037ab181090, Zm00037ab181100, Zm00037ab186280, Zm00037ab232680, Zm00037ab238990, Zm00037ab276370, Zm00037ab278960, Zm00037ab279210, Zm00037ab287450, Zm00037ab290130, Zm00037ab308810, Zm00037ab310250, Zm00037ab335790, Zm00037ab340760, Zm00037ab343760, Zm00037ab389980, Zm00037ab393100, Zm00037ab395930, Zm00037ab409490

Pathway name: phosphatidate metabolism, as a signaling molecule

Identifier: PWY-7039
Synonyms: PA metabolism
Pathway class: Phospholipid Biosynthesis
Evidence in the reference record: computational

Summary (from the reference record of this pathway):
Phosphatidate (PA) is an intermediate in structural lipid biosynthesis (see phospholipid biosynthesis II and triacylglycerol biosynthesis). PA has also emerged as an important second messenger in plants as it was known for animals. In plants, PA is rapidly and transiently generated in response to a number of biotic (pathogens) and abiotic (such as cold and salt stress) stimulates (reviewed in [PMID 16023886]). Using a so-called differential labeling method, it was shown that there are two pathways, the phospholipase C and diacylglycerol kinase pathway (PLC pathway), and the phospholipase D pathway (PLD pathway), that generate PA as a signaling molecule in response to environmental signals (reviewed in [PMID 19394438]). In the PLC pathway, phosphatidylinositol-4,5-bisphosphate, derived from phosphatidylinositol, is converted to diacylglycerol which is rapidly phosphorylated to PA. In the PLD pathway, PA is directly formed from structural lipid phosphatidylcholine. The two pathways are differentially activated in response to different stimulates [PMID 16023886]. Once formed, PA can be further converted to diacylglycerol pyrophosphate (DGPP) by PA kinase (reviewed in [PMID 16469533]). This is a possible mechanism in PA attenuation. Interestingly, mammals do not seem to have PA kinase activity.
